A KEGG organism pathway
Organism: Psychrobacillus sp. AK 1817 (Prokaryotes > Bacteria > Bacilli > Psychrobacillus)
Genes are placed on KEGG's reference pathway by orthology. The organism may not use every step.

Genes:
  D0S48_03050: dihydrofolate reductase [K00287; EC 1.5.1.3]
  D0S48_03055: thymidylate synthase [K00560; EC 2.1.1.45]
  D0S48_08680: serine hydroxymethyltransferase [K00600; EC 2.1.2.1]
  D0S48_00980: 5-formyltetrahydrofolate cyclo-ligase [K01934; EC 6.3.3.2]

Name of this pathway: Folate transport and metabolism - Psychrobacillus sp. AK 1817
KEGG pathway psyh04981
Class: Organismal Systems > Digestive system
